A KEGG organism pathway
Organism: Bacteroides ovatus (Prokaryotes > Bacteria > Bacteroidota > Bacteroides)
Genes are placed on KEGG's reference pathway by orthology. The organism may not use every step.

Reaction sequence 1
1) L-Valine <=> 3-Methyl-2-oxobutanoic acid. L-Valine + 2-Oxoglutarate <=> 3-Methyl-2-oxobutanoic acid + L-Glutamate (R01214, EC 2.6.1.42). Catalysed by branched-chain amino acid aminotransferase: ilvE_1 (Bovatus_01124), ilvE_2 (Bovatus_04011).
2) 3-Methyl-2-oxobutanoic acid => 2-Dehydropantoate. 5,10-Methylenetetrahydrofolate + 3-Methyl-2-oxobutanoic acid + H2O <=> Tetrahydrofolate + 2-Dehydropantoate (R01226, EC 2.1.2.11). Catalysed by 3-methyl-2-oxobutanoate hydroxymethyltransferase: panB (Bovatus_00944).
3) 2-Dehydropantoate <=> (R)-Pantoate. (R)-Pantoate + NADP+ <=> 2-Dehydropantoate + NADPH + H+ (R02472, EC 1.1.1.169). Catalysed by 2-dehydropantoate 2-reductase: Bovatus_03211.
4) New starting compound: L-Aspartate => beta-Alanine. L-Aspartate <=> beta-Alanine + CO2 (R00489, EC 4.1.1.11). Catalysed by aspartate 1-decarboxylase: panD (Bovatus_04542).
5) (R)-Pantoate + beta-Alanine => Pantothenate. ATP + (R)-Pantoate + beta-Alanine <=> AMP + Diphosphate + Pantothenate (R02473, EC 6.3.2.1). Catalysed by pantoate--beta-alanine ligase: panC (Bovatus_04541).

Reaction sequence 2
1) Pantothenate => D-4'-Phosphopantothenate. ATP + Pantothenate <=> ADP + D-4'-Phosphopantothenate (R03018, EC 2.7.1.33). Catalysed by type III pantothenate kinase: coaX (Bovatus_04618).
2) D-4'-Phosphopantothenate => (R)-4'-Phosphopantothenoyl-L-cysteine. CTP + D-4'-Phosphopantothenate + L-Cysteine <=> CMP + Diphosphate + (R)-4'-Phosphopantothenoyl-L-cysteine (R04231, EC 6.3.2.5). Catalysed by phosphopantothenoylcysteine decarboxylase / phosphopantothenate---cysteine ligase: coaBC (Bovatus_01395).
3) (R)-4'-Phosphopantothenoyl-L-cysteine => Pantetheine 4'-phosphate. (R)-4'-Phosphopantothenoyl-L-cysteine <=> Pantetheine 4'-phosphate + CO2 (R03269, EC 4.1.1.36). Catalysed by phosphopantothenoylcysteine decarboxylase / phosphopantothenate---cysteine ligase: coaBC.
4) Pantetheine 4'-phosphate <=> Dephospho-CoA. ATP + Pantetheine 4'-phosphate <=> Diphosphate + Dephospho-CoA (R03035, EC 2.7.7.3). Catalysed by pantetheine-phosphate adenylyltransferase: coaD (Bovatus_03062).
5) Dephospho-CoA => CoA. ATP + Dephospho-CoA <=> ADP + CoA (R00130, EC 2.7.1.24). Catalysed by dephospho-CoA kinase: coaE (Bovatus_04786).

Further reactions
- Pyruvate => (S)-2-Acetolactate. (S)-2-Acetolactate + CO2 <=> 2 Pyruvate (R00226, EC 2.2.1.6). Catalysed by acetolactate synthase I/II/III large subunit: ilvG (Bovatus_02122); acetolactate synthase I/III small subunit: ilvH (Bovatus_02121).
- (S)-2-Acetolactate => (R)-2,3-Dihydroxy-3-methylbutanoate. (R)-2,3-Dihydroxy-3-methylbutanoate + NADP+ <=> (S)-2-Acetolactate + NADPH + H+ (R04439, EC 1.1.1.86). Catalysed by ketol-acid reductoisomerase: ilvC (Bovatus_02119).
- (R)-2,3-Dihydroxy-3-methylbutanoate => 3-Methyl-2-oxobutanoic acid. (R)-2,3-Dihydroxy-3-methylbutanoate <=> 3-Methyl-2-oxobutanoic acid + H2O (R04441, EC 4.2.1.9). Catalysed by dihydroxy-acid dehydratase: ilvD (Bovatus_02123).
- Pantetheine => Pantetheine 4'-phosphate. ATP + Pantetheine <=> ADP + Pantetheine 4'-phosphate (R02971, EC 2.7.1.33). Catalysed by type III pantothenate kinase: coaX.
- N-((R)-Pantothenoyl)-L-cysteine => (R)-4'-Phosphopantothenoyl-L-cysteine. ATP + N-((R)-Pantothenoyl)-L-cysteine <=> ADP + (R)-4'-Phosphopantothenoyl-L-cysteine (R04391, EC 2.7.1.33). Catalysed by type III pantothenate kinase: coaX.

Name of this pathway: Pantothenate and CoA biosynthesis - Bacteroides ovatus
KEGG pathway boa00770
Class: Metabolism > Metabolism of cofactors and vitamins

Modules complete in this genome
- Valine/isoleucine biosynthesis, pyruvate => valine / 2-oxobutanoate => isoleucine (M00019)
- Pantothenate biosynthesis, valine/L-aspartate => pantothenate (M00119)
- Coenzyme A biosynthesis, pantothenate => CoA (M00120)
